Heme O biosynthesis in Kutzneria kofuensis

Class: Porphyrin-containing compound metabolism. Proteins placed by automatic annotation (unreviewed entries).

Sub-pathway: heme O from protoheme
Step 1 of 1: heme o synthase (EC 2.5.1.141). Genes: ctaB (BJ998_000715, A0A7W9KCZ0)
  heme b + (2E,6E)-farnesyl diphosphate + H2O = Fe(II)-heme o + diphosphate [RHEA:28070]
